Cell wall organisation > cutin and suberin > cuticular lipid formation > alkane-forming pathway > CER1-CER3 alkane-forming complex > electron supply module
Quercus lobata, MapMan bin assignment (PLAZA 5.0)

Identifier: 21.9.1.7.1.3
Parent bin: Cell wall organisation > cutin and suberin > cuticular lipid formation > alkane-forming pathway > CER1-CER3 alkane-forming complex
Child terms with annotated genes: Cell wall organisation > cutin and suberin > cuticular lipid formation > alkane-forming pathway > CER1-CER3 alkane-forming complex > electron supply module > NADH:cytochrome-b5 reductase (CBR) (4); Cell wall organisation > cutin and suberin > cuticular lipid formation > alkane-forming pathway > CER1-CER3 alkane-forming complex > electron supply module > electron shuttle hemoprotein (Cyt-b5) (6)

Cell wall organisation > cutin and suberin > cuticular lipid formation > alkane-forming pathway > CER1-CER3 alkane-forming complex > electron supply module > NADH:cytochrome-b5 reductase (CBR) (4):
- QL04p050360
- CBR (NADH:cytochrome B5 reductase 1)
- LOC115987449 (NADH--cytochrome b5 reductase 1-like)
- LOC115982711 (NADH--cytochrome b5 reductase 1-like)

Cell wall organisation > cutin and suberin > cuticular lipid formation > alkane-forming pathway > CER1-CER3 alkane-forming complex > electron supply module > electron shuttle hemoprotein (Cyt-b5) (6):
LOC115958086, LOC115960958, LOC115962301, LOC115979053, QL02p002832, QL06p024306
